One subsystem of EMBL GEMs Verminephrobacter aporrectodeae subsp tuberculatae At4, a genome-scale metabolic model of Verminephrobacter aporrectodeae subsp tuberculatae At4: 93 reactions and 83 genes.
The model file names no subsystems; reactions are grouped by the subsystem or pathway that their identifiers have in BiGG, VMH, KEGG or MetaCyc, so a group may be only a fragment of its pathway.

1. 5-dehydro-D-gluconate reductase, EC 1.1.1.69
   5-Dehydro-D-gluconate + H+ + Nicotinamide adenine dinucleotide phosphate - reduced <=> D-Gluconate + Nicotinamide adenine dinucleotide phosphate  (cytosol)
   Genes: WP_010101704.1

2. Gluconokinase, EC 2.7.1.12
   ATP + D-Gluconate => 6-Phospho-D-gluconate + ADP + H+  (cytosol)
   Genes: WP_010100798.1

3. Arabinose-5-phosphate isomerase, EC 5.3.1.13
   D-Ribulose 5-phosphate <=> D-Arabinose 5-phosphate  (cytosol)
   Genes: WP_010101569.1

4. Alpha-amylase (periplasm)
   1,4-alpha-D-glucan => Maltohexaose  (periplasm)

5. Acetate-CoA ligase (ADP-forming), EC 6.2.1.13
   ATP + Coenzyme A + Propionate (n-C3:0) => ADP + Phosphate + Propanoyl-CoA  (cytosol)
   Genes: WP_010105383.1

6. 2-methylcitrate synthase, EC 2.3.3.5
   H2O + Oxaloacetate + Propanoyl-CoA => 2-Methylcitrate + Coenzyme A + H+  (cytosol)

7. 2-methylcitrate dehydratase, EC 4.2.1.79
   2-Methylcitrate => Cis-2-Methylaconitate + H2O  (cytosol)
   Genes: WP_010104039.1

8. 2-methylisocitrate dehydratase, EC 4.2.1.99
   Cis-2-Methylaconitate + H2O <=> Methylisocitrate  (cytosol)
   Genes: WP_010106072.1 or WP_010109801.1

9. Methylisocitrate lyase, EC 4.1.3.30
   Methylisocitrate <=> Pyruvate + Succinate  (cytosol)
   Genes: WP_010104038.1

10. 2-dehydro-3-deoxy-6-phosphogalactonate aldolase, EC 4.1.2.55
   2-Dehydro-3-deoxy-D-galactonate 6-phosphate <=> Glyceraldehyde 3-phosphate + Pyruvate  (cytosol)
   Genes: WP_010103096.1

11. Tagatose-bisphosphate aldolase, EC 4.1.2.40
   D-Tagatose 1,6-biphosphate <=> Dihydroxyacetone phosphate + Glyceraldehyde 3-phosphate  (cytosol)
   Genes: WP_029554221.1

12. N-acetylmuramate 6-phosphate hydrolase, EC 4.2.1.126
   N-acetylmuramate 6-phosphate + H2O => N-Acetyl-D-glucosamine 6-phosphate + D-Lactate  (cytosol)

13. N-acetylglucosamine-6-phosphate deacetylase, EC 3.5.1.25
   N-Acetyl-D-glucosamine 6-phosphate + H2O => Acetate + D-Glucosamine 6-phosphate  (cytosol)
   Genes: WP_010103150.1 or WP_010106279.1 or WP_081479841.1

14. Glucosamine-6-phosphate deaminase, EC 3.5.99.6
   D-Glucosamine 6-phosphate + H2O => D-Fructose 6-phosphate + Ammonium  (cytosol)
   Genes: WP_010106278.1

15. Allulose 6-phosphate epimerase, EC 5.1.3, 5.1.3.-
   Allulose 6-phosphate <=> D-Fructose 6-phosphate  (cytosol)
   Genes: WP_010100122.1

16. Mannose-6-phosphate isomerase, EC 5.3.1.8
   D-Mannose 6-phosphate <=> D-Fructose 6-phosphate  (cytosol)
   Genes: WP_010106045.1

17. N-acetylmannosamine 6-phosphate epimerase, EC 5.1.3.9
   N-Acetyl-D-mannosamine 6-phosphate <=> N-Acetyl-D-glucosamine 6-phosphate  (cytosol)

18. N-Acetylneuraminate lyase, EC 4.1.3.3
   N-Acetylneuraminate => N-Acetyl-D-mannosamine + Pyruvate  (cytosol)
   Genes: WP_010108192.1

19. N-acetyl-D-mannosamine kinase, EC 2.7.1.60
   N-Acetyl-D-mannosamine + ATP => N-Acetyl-D-mannosamine 6-phosphate + ADP + H+  (cytosol)
   Genes: WP_010101391.1

20. Alcohol dehydrogenase (methanol), EC 1.1.1.244
   Methanol + Nicotinamide adenine dinucleotide <=> Formaldehyde + H+ + Nicotinamide adenine dinucleotide - reduced  (cytosol)
   Genes: WP_010106583.1

21. Alcohol dehydrogenase (glycerol), EC 1.1.1.72
   D-Glyceraldehyde + H+ + Nicotinamide adenine dinucleotide - reduced <=> Glycerol + Nicotinamide adenine dinucleotide  (cytosol)
   Genes: WP_010105639.1 or WP_010106583.1

22. Glycerol kinase, EC 2.7.1.30
   ATP + Glycerol => ADP + Glycerol 3-phosphate + H+  (cytosol)
   Genes: WP_010102776.1

23. Alcohol dehydrogenase (butanol), EC 1.1.1, 1.1.1.-
   Nicotinamide adenine dinucleotide + Butanol <=> Butanal + H+ + Nicotinamide adenine dinucleotide - reduced  (cytosol)
   Genes: WP_010106583.1

24. Aldehyde dehydrogenase (butanal, NAD)
   Butanal + H2O + Nicotinamide adenine dinucleotide => Butyrate (n-C4:0) + 2 H+ + Nicotinamide adenine dinucleotide - reduced  (cytosol)
   Genes: WP_029554428.1

25. Acetyl-CoA:butyrate-CoA transferase, EC 2.8.3.8
   Acetyl-CoA + Butyrate (n-C4:0) => Acetate + Butanoyl-CoA  (cytosol)
   Genes: WP_010103261.1 and WP_010110083.1

26. Aldehyde dehydrogenase (phenylacetaldehyde, NAD), EC 1.2.1.5
   H2O + Nicotinamide adenine dinucleotide + Phenylacetaldehyde <=> 2 H+ + Nicotinamide adenine dinucleotide - reduced + Phenylacetic acid  (cytosol)
   Genes: WP_010101595.1 or WP_010103804.1 or WP_010105767.1

27. Allose kinase, EC 2.7.1.55
   D-Allose + ATP => ADP + D-Allose 6-phosphate + H+  (cytosol)

28. Allose 6-phosphate isomerase, EC 5.3.1.6
   D-Allose 6-phosphate <=> Allulose 6-phosphate  (cytosol)
   Genes: WP_010103583.1

29. Allantoate amidohydrolase, EC 3.5.3.9
   Allantoate + 2 H+ + 2 H2O => CO2 + 2 Ammonium + (-)-Ureidoglycolate  (cytosol)
   Genes: WP_010105584.1

30. Altronate hydrolase, EC 4.2.1.7
   D-Altronate => 2-Dehydro-3-deoxy-D-gluconate + H2O  (cytosol)
   Genes: WP_010099889.1 or WP_010106828.1

31. 2-dehydro-3-deoxygluconokinase, EC 2.7.1.45
   2-Dehydro-3-deoxy-D-gluconate + ATP => 2-Dehydro-3-deoxy-D-gluconate 6-phosphate + ADP + H+  (cytosol)
   Genes: WP_010100505.1

32. L-fucose isomerase, EC 5.3.1.3
   D Arabinose <=> D-Ribulose  (cytosol)
   Genes: WP_010104161.1

33. 3,5-cyclic-nucleotide phosphodiesterase
   H2O + Cyclic diguanosine monophosphate => H+ + 5-Phosphoguanylyl(3->5)guanosine  (cytosol)
   Genes: WP_010100040.1 or WP_010104979.1 or WP_010108060.1 or WP_040893418.1

34. Cytidine hydrolase, EC 3.2.2.8
   Cytidine + H2O => Cytosine + D-Ribose  (cytosol)

35. Ribokinase, EC 2.7.1.15
   ATP + D-Ribose => ADP + H+ + Alpha-D-Ribose 5-phosphate  (cytosol)
   Genes: WP_010101415.1 or WP_010103331.1 or WP_081479738.1

36. Deoxyribokinase, EC 2.7.1.15
   ATP + Deoxyribose => 2-Deoxy-D-ribose 5-phosphate + ADP + H+  (cytosol)
   Genes: WP_010103331.1 or WP_081479738.1

37. Deoxyribose-phosphate aldolase, EC 4.1.2.4
   2-Deoxy-D-ribose 5-phosphate => Acetaldehyde + Glyceraldehyde 3-phosphate  (cytosol)
   Genes: WP_081479673.1

38. Aldehyde dehydrogenase (acetaldehyde, NAD), EC 1.2.1.5
   Acetaldehyde + H2O + Nicotinamide adenine dinucleotide => Acetate + 2 H+ + Nicotinamide adenine dinucleotide - reduced  (cytosol)
   Genes: WP_010100069.1 or WP_010103804.1 or WP_010104159.1 or WP_029554428.1

39. Phosphopentomutase 2 (deoxyribose), EC 5.4.2.7
   2-Deoxy-D-ribose 1-phosphate <=> 2-Deoxy-D-ribose 5-phosphate  (cytosol)

40. Formyl-CoA Transferase, EC 2.8.3.16
   Formyl-CoA + Oxalate <=> Formate + Oxalyl-CoA  (cytosol)
   Genes: WP_010107583.1 or WP_010109860.1

41. Galactarate dehydratase, EC 4.2.1.42
   D-Galactarate => 5-Dehydro-4-deoxy-D-glucarate + H2O  (cytosol)
   Genes: WP_010099887.1 or WP_010106828.1

42. 5-dehydro-4-deoxyglucarate aldolase, EC 4.1.2.20
   5-Dehydro-4-deoxy-D-glucarate => 2-Hydroxy-3-oxopropanoate + Pyruvate  (cytosol)
   Genes: WP_010100888.1

43. Hydroxypyruvate isomerase, EC 5.3.1.22
   Hydroxypyruvate <=> 2-Hydroxy-3-oxopropanoate  (cytosol)
   Genes: WP_010105763.1

44. Tartronate semialdehyde reductase, EC 1.1.1.60
   2-Hydroxy-3-oxopropanoate + H+ + Nicotinamide adenine dinucleotide - reduced <=> (R)-Glycerate + Nicotinamide adenine dinucleotide  (cytosol)
   Genes: WP_010100834.1 or WP_010107987.1 or WP_050809521.1

45. L-galactonate oxidoreductase, EC 1.1.1.
   L-Galactonate + Nicotinamide adenine dinucleotide => H+ + Nicotinamide adenine dinucleotide - reduced + D-Tagaturonate  (cytosol)
   Genes: WP_010099890.1

46. Tagaturonate reductase, EC 1.1.1.58
   D-Altronate + Nicotinamide adenine dinucleotide <=> H+ + Nicotinamide adenine dinucleotide - reduced + D-Tagaturonate  (cytosol)

47. Galactonate dehydratase, EC 4.2.1.6
   D-Galactonate => 2-Dehydro-3-deoxy-D-galactonate + H2O  (cytosol)
   Genes: WP_010100851.1 or WP_010103096.1

48. 2-dehydro-3-deoxygalactonokinase, EC 2.7.1.58
   2-Dehydro-3-deoxy-D-galactonate + ATP => 2-Dehydro-3-deoxy-D-galactonate 6-phosphate + ADP + H+  (cytosol)

49. Glucarate dehydratase, EC 4.2.1.40
   D-Glucarate => 5-Dehydro-4-deoxy-D-glucarate + H2O  (cytosol)
   Genes: WP_081479919.1

50. Galactitol-1-phosphate dehydrogenase, EC 1.1.1.251, 1.1.1.
   Galactitol 1-phosphate + Nicotinamide adenine dinucleotide <=> H+ + Nicotinamide adenine dinucleotide - reduced + D-Tagatose 6-phosphate  (cytosol)
   Genes: WP_010106412.1

51. Phosphofructokinase, EC 2.7.1.56
   ATP + D-Tagatose 6-phosphate => ADP + H+ + D-Tagatose 1,6-biphosphate  (cytosol)

52. Glucuronate isomerase (D-glucuronate), EC 5.3.1.12
   D-Glucuronate <=> D-Fructuronate  (cytosol)

53. Mannonate oxidoreductase, EC 1.1.1.57
   D-Mannonate + Nicotinamide adenine dinucleotide <=> D-Fructuronate + H+ + Nicotinamide adenine dinucleotide - reduced  (cytosol)
   Genes: WP_010100121.1

54. 3-hydroxyadipyl-CoA dehydrogenase (NAD+), EC 1.1.1.35
   (3S)-3-Hydroxyadipyl-CoA + Nicotinamide adenine dinucleotide <=> H+ + Nicotinamide adenine dinucleotide - reduced + 3-Oxoadipyl-CoA  (cytosol)
   Genes: WP_010104677.1

55. Hexokinase (D-fructose:ATP), EC 2.7.1.4
   ATP + D-Fructose => ADP + D-Fructose 6-phosphate + H+  (cytosol)
   Genes: WP_010109634.1

56. Hydroxypyruvate reductase (NADH), EC 1.1.1.81
   H+ + Hydroxypyruvate + Nicotinamide adenine dinucleotide - reduced => (R)-Glycerate + Nicotinamide adenine dinucleotide  (cytosol)
   Genes: WP_010099883.1 or WP_010103878.1 or WP_010106386.1

57. Hydroxypyruvate reductase (NADPH), EC 1.1.1.81
   H+ + Hydroxypyruvate + Nicotinamide adenine dinucleotide phosphate - reduced => (R)-Glycerate + Nicotinamide adenine dinucleotide phosphate  (cytosol)
   Genes: WP_010103878.1

58. Acetyl-CoA:hexanoate-CoA transferase, EC 2.8.3.8
   Acetyl-CoA + Hexanoate (n-C6:0) => Acetate + Hexanoyl-CoA (n-C6:0CoA)  (cytosol)
   Genes: WP_010103261.1 and WP_010110083.1

59. L-idonate 5-dehydrogenase, EC 1.1.1.366
   5-Dehydro-D-gluconate + H+ + Nicotinamide adenine dinucleotide - reduced <=> L-Idonate + Nicotinamide adenine dinucleotide  (cytosol)
   Genes: WP_010106387.1

60. L-indonate 5-dehydrogenase (NADP), EC 1.1.1.264
   5-Dehydro-D-gluconate + H+ + Nicotinamide adenine dinucleotide phosphate - reduced => L-Idonate + Nicotinamide adenine dinucleotide phosphate  (cytosol)
   Genes: WP_010106387.1

61. Ketoinositol reductase
   Myo-Inositol + Nicotinamide adenine dinucleotide phosphate <=> H+ + Nicotinamide adenine dinucleotide phosphate - reduced + 2-Inosose  (cytosol)
   Genes: WP_010100115.1 or WP_029554387.1

62. Lactaldehyde dehydrogenase, EC 1.2.1.22
   H2O + L-Lactaldehyde + Nicotinamide adenine dinucleotide => 2 H+ + L-Lactate + Nicotinamide adenine dinucleotide - reduced  (cytosol)
   Genes: WP_010100069.1 or WP_010104458.1 or WP_010105639.1 or WP_029554428.1

63. Lacaldehyde reductase (S-propane-1,2-diol forming), EC 1.1.1.77
   H+ + L-Lactaldehyde + Nicotinamide adenine dinucleotide - reduced <=> (S)-Propane-1,2-diol + Nicotinamide adenine dinucleotide  (cytosol)

64. Malate decarboxylating oxidoreductase (decarboxylating), EC 1.1.1.83
   D-Malate + Nicotinamide adenine dinucleotide => CO2 + Nicotinamide adenine dinucleotide - reduced + Pyruvate  (cytosol)
   Genes: WP_010104987.1

65. Maltodextrin phosphorylase (maltoheptaose), EC 2.4.1.1
   Maltoheptaose + Phosphate <=> D-Glucose 1-phosphate + Maltohexaose  (cytosol)

66. Maltodextrin phosphorylase (maltopentaose), EC 2.4.1.1
   Maltopentaose + Phosphate <=> D-Glucose 1-phosphate + Maltotetraose  (cytosol)

67. Maltodextrin phosphorylase (maltohexaose), EC 2.4.1.1
   Maltohexaose + Phosphate <=> D-Glucose 1-phosphate + Maltopentaose  (cytosol)

68. Phosphoglucomutase, EC 5.4.2.5
   D-Glucose 1-phosphate <=> D-Glucose 6-phosphate  (cytosol)
   Genes: WP_010105825.1

69. Alpha,alpha-trehalose-phosphate synthase (UDP-forming), EC 2.4.1.15
   D-Glucose 6-phosphate + UDPglucose => H+ + Alpha,alpha'-Trehalose 6-phosphate + UDP  (cytosol)
   Genes: WP_010105569.1

70. Trehalose-phosphatase, EC 3.1.3.12
   H2O + Alpha,alpha'-Trehalose 6-phosphate => Phosphate + Trehalose  (cytosol)
   Genes: WP_010105569.1 or WP_010105571.1

71. Alpha,alpha-trehalase, EC 3.2.1.28
   H2O + Trehalose => 2 D-Glucose  (cytosol)

72. Maltodextrin glucosidase (maltotetraose)
   H2O + Maltotetraose => D-Glucose + Maltotriose  (cytosol)

73. Maltodextrin glucosidase (maltotriose), EC 3.2.1.20
   H2O + Maltotriose => D-Glucose + Maltose  (cytosol)

74. Methylmalonyl-CoA mutase
   Succinyl-CoA => (S)-Methylmalonyl-CoA  (cytosol)
   Genes: WP_010104783.1

75. Methylmalonyl-CoA decarboxylase, EC 4.1.1.9
   H+ + (S)-Methylmalonyl-CoA => CO2 + Propanoyl-CoA  (cytosol)

76. Methylmalonyl-CoA epimerase, EC 5.1.99.1
   (R)-Methylmalonyl-CoA <=> (S)-Methylmalonyl-CoA  (cytosol)
   Genes: WP_010104010.1 or WP_010104771.1

77. Methylmalonyl-CoA mutase, EC 5.4.99.2
   Succinyl-CoA => (R)-Methylmalonyl-CoA  (cytosol)
   Genes: WP_010104783.1

78. D-mannonate hydrolyase, EC 4.2.1.8
   D-Mannonate => 2-Dehydro-3-deoxy-D-gluconate + H2O  (cytosol)

79. Phosphoglycolate phosphatase, EC 3.1.3.18
   2-Phosphoglycolate + H2O => Glycolate + Phosphate  (cytosol)
   Genes: WP_010099677.1 or WP_029554578.1

80. Glycolate oxidase
   Glycolate + Menaquinone 8 => Glyoxylate + Menaquinol 8  (cytosol)

81. Glycolate oxidase
   2-Demethylmenaquinone 8 + Glycolate => 2-Demethylmenaquinol 8 + Glyoxylate  (cytosol)

82. Phosphomannomutase, EC 5.4.2.8
   D-Mannose 1-phosphate <=> D-Mannose 6-phosphate  (cytosol)
   Genes: WP_010106045.1 or WP_081479762.1

83. Ribose 1-phosphokinase
   ATP + Alpha-D-Ribose 1-phosphate => ADP + H+ + D-Ribose 1,5-bisphosphate  (cytosol)

84. Ribose-1,5-bisphosphokinase, EC 2.7.4.23
   ATP + D-Ribose 1,5-bisphosphate => ADP + 5-Phospho-alpha-D-ribose 1-diphosphate  (cytosol)
   Genes: WP_010106454.1

85. UDPglucose 4-epimerase, EC 5.1.3.2
   UDPglucose <=> UDPgalactose  (cytosol)
   Genes: WP_010100703.1 or WP_010104051.1 or WP_010106049.1

86. Uridine hydrolase, EC 3.2.2.3
   H2O + Uridine => D-Ribose + Uracil  (cytosol)

87. 3-methyl-2-oxopentanoate dehydrogenase (ferredoxin)
   (S)-3-Methyl-2-oxopentanoate + Coenzyme A + Ferredoxin (oxidized form 4:2) <=> CO2 + H+ + 2-Methylbutanoyl-CoA + Ferredoxin (reduced form 4:2)  (cytosol)

88. Xylose isomerase, EC 5.3.1.5
   D-Xylose <=> D-Xylulose  (cytosol)

89. Xylulokinase, EC 2.7.1.17
   ATP + D-Xylulose => ADP + H+ + D-Xylulose 5-phosphate  (cytosol)
   Genes: WP_081479732.1

90. Gamma-glutamyl-gamma aminobutyric acid dehydrogenase, EC 1.2.1.-
   Gamma-glutamyl-gamma-butyraldehyde + H2O + Nicotinamide adenine dinucleotide phosphate <=> Gamma-glutamyl-gamma aminobutyric acid + 2 H+ + Nicotinamide adenine dinucleotide phosphate - reduced  (cytosol)
   Genes: WP_010100069.1

91. Gamma-glutamyl-gamma-aminobutyric acid hydrolase, EC 3.5.1.94
   Gamma-glutamyl-gamma aminobutyric acid + H2O => 4-Aminobutanoate + L-Glutamate  (cytosol)
   Genes: WP_010104732.1

92. Gamma glutamyl putrescine synthase, EC 6.3.1.11
   ATP + L-Glutamate + Putrescine => ADP + Gamma-glutamyl-putrescine + H+ + Phosphate  (cytosol)

93. Gamma glutamyl putrescine oxidase
   Gamma-glutamyl-putrescine + H2O + O2 => Gamma-glutamyl-gamma-butyraldehyde + Hydrogen peroxide + Ammonium  (cytosol)
   Genes: WP_010103516.1 or WP_010105983.1

Subsystem: Alternate Carbon Metabolism